Nitric oxide reduction in Vibrio ishigakensis

Class: Nitrogen metabolism. Proteins placed by automatic annotation (unreviewed entries).

Other members. Genes: norV (JCM19231_3052, A0A0B8NVZ9)
